Organism: Daphnia pulicaria. Proteins placed by automatic annotation (unreviewed entries).

Sub-pathway: CDP-diacylglycerol from sn-glycerol 3-phosphate
Step 3 of 3: phosphatidate cytidylyltransferase (EC 2.7.7.41). Genes: EOG090X04NQ (A0A4Y7MXS4), EOG090X06VP (A0A4Y7MXW7)
  a 1,2-diacyl-sn-glycero-3-phosphate + CTP + H(+) = a CDP-1,2-diacyl-sn-glycerol + diphosphate [RHEA:16229]

Pathway: CDP-diacylglycerol biosynthesis (phospholipid metabolism) in Daphnia pulicaria.
